A KEGG organism pathway
Organism: Devosia rhodophyticola (Prokaryotes > Bacteria > Alphaproteobacteria > Devosia)
The steps and any description are KEGG's general ones. This genome's genes are matched to them by orthology.

Reaction sequence 1 (genes listed for only part of it)
1. Hydroxyproline <=> cis-4-Hydroxy-D-proline (R03296, EC 5.1.1.8). Catalysed by 4-hydroxyproline epimerase: PSQ90_03090.
2. cis-4-Hydroxy-D-proline => 1-Pyrroline-4-hydroxy-2-carboxylate. Reaction R11428. No gene is listed for this step.
3. 1-Pyrroline-4-hydroxy-2-carboxylate => 2,5-Dioxopentanoate. 1-Pyrroline-4-hydroxy-2-carboxylate + H2O <=> 2,5-Dioxopentanoate + Ammonia (R02280, EC 3.5.4.22). Catalysed by 1-pyrroline-4-hydroxy-2-carboxylate deaminase: PSQ90_03100.
4. 2,5-Dioxopentanoate => 2-Oxoglutarate. Reaction R00264. No gene is listed for this step.

Further reactions
L-Arginine <=> D-Arginine (R00567, EC 5.1.1.10). Catalysed by amino-acid racemase: PSQ90_10375.
L-Alanine <=> D-Alanine (R00401, EC 5.1.1.1). Catalysed by alanine racemase: alr (PSQ90_15160).
D-Alanine => D-Alanyl-D-alanine. ATP + 2 D-Alanine <=> ADP + Orthophosphate + D-Alanyl-D-alanine (R01150, EC 6.3.2.4). Catalysed by D-alanine-D-alanine ligase: PSQ90_13710.
L-Glutamine <=> D-Glutamine (R00579, EC 5.1.1.10). Catalysed by amino-acid racemase: PSQ90_10375.
D-Glutamine => D-Glutamate. D-Glutamine + H2O <=> D-Glutamate + Ammonia (R01579, EC 3.5.1.2). Catalysed by phosphoribosylformylglycinamidine synthase subunit PurQ / glutaminase: purQ (PSQ90_14435).
N-Acetyl-D-glutamate <=> N-Acetyl-L-glutamate (R13097, EC 5.1.1.25). Catalysed by L-Ala-D/L-Glu epimerase / N-acetyl-D-glutamate racemase: PSQ90_02020, PSQ90_09910.
L-Serine <=> D-Serine (R00589, EC 5.1.1.10). Catalysed by amino-acid racemase: PSQ90_10375.
D-Serine <=> Pyruvate. D-Serine <=> Pyruvate + Ammonia (R00221, EC 4.3.1.18). Catalysed by D-serine dehydratase: PSQ90_01695.
L-Ornithine <=> D-Ornithine (R00672, EC 5.1.1.10). Catalysed by amino-acid racemase: PSQ90_10375.
L-Cysteine <=> D-Cysteine (R00903, EC 5.1.1.10). Catalysed by amino-acid racemase: PSQ90_10375.
LL-2,6-Diaminoheptanedioate <=> meso-2,6-Diaminoheptanedioate (R02735, EC 5.1.1.7). Catalysed by diaminopimelate epimerase: dapF (PSQ90_08350).
meso-2,6-Diaminoheptanedioate => L-Lysine. meso-2,6-Diaminoheptanedioate <=> L-Lysine + CO2 (R00451, EC 4.1.1.20). Catalysed by diaminopimelate decarboxylase: lysA (PSQ90_09800).
L-Lysine <=> D-Lysine (R00460, EC 5.1.1.10). Catalysed by amino-acid racemase: PSQ90_10375.

This pathway is D-Amino acid metabolism - Devosia rhodophyticola.
KEGG pathway drp00470
Class: Metabolism > Metabolism of other amino acids
